Pathway: Mismatch repair - Fretibacter rubidus
KEGG pathway frb03430
Organism: Fretibacter rubidus (Prokaryotes > Bacteria > Alphaproteobacteria > Fretibacter)
Projected from a reference pathway through KEGG orthologs, so not all of it need apply to this organism.
Only part of this genome's gene assignments is listed here.
Class: Genetic Information Processing > Replication and repair

[Genes]
* ligA (AB6B37_09040): DNA ligase (NAD+) [K01972; EC 6.5.1.2]
* dnaE (AB6B37_05975): DNA polymerase III subunit alpha [K02337; EC 2.7.7.7]
* dnaN (AB6B37_00010): DNA polymerase III subunit beta [K02338; EC 2.7.7.7]
* holA (AB6B37_14435): DNA polymerase III subunit delta [K02340; EC 2.7.7.7]
* dnaQ (AB6B37_14590): DNA polymerase III subunit epsilon [K02342; EC 2.7.7.7]
* ssb (AB6B37_09240): single-strand DNA-binding protein [K03111]
* mutS (AB6B37_13295): DNA mismatch repair protein MutS [K03555]
* mutL (AB6B37_09705): DNA mismatch repair protein MutL [K03572]
* xseA (AB6B37_00930): exodeoxyribonuclease VII large subunit [K03601; EC 3.1.11.6]
* AB6B37_09355: ATP-dependent helicase [K03657; EC 5.6.2.4]
* recJ (AB6B37_04670): single-stranded-DNA-specific exonuclease [K07462; EC 3.1.-.-]
